DNA damage response > nucleotide excision repair (NER) > global genome nucleotide excision repair (GG-NER)
Oryza brachyantha, MapMan bin assignment (PLAZA 5.0)

Identifier: 14.6.1
Parent bin: DNA damage response > nucleotide excision repair (NER)
Child terms with annotated genes: DNA damage response > nucleotide excision repair (NER) > global genome nucleotide excision repair (GG-NER) > multifunctional centrin (CEN1/2) (2); DNA damage response > nucleotide excision repair (NER) > global genome nucleotide excision repair (GG-NER) > DNA repair protein (XPC) (1); DNA damage response > nucleotide excision repair (NER) > global genome nucleotide excision repair (GG-NER) > UV-damaged DNA-binding protein (UV-DDB) heterodimer (2)

DNA damage response > nucleotide excision repair (NER) > global genome nucleotide excision repair (GG-NER) > multifunctional centrin (CEN1/2) (2):
OB07G27920, OB10G16450

DNA damage response > nucleotide excision repair (NER) > global genome nucleotide excision repair (GG-NER) > DNA repair protein (XPC) (1):
- LOC102701100 (DNA repair protein RAD4)

DNA damage response > nucleotide excision repair (NER) > global genome nucleotide excision repair (GG-NER) > UV-damaged DNA-binding protein (UV-DDB) heterodimer (2):
OB01G12660, OB05G35430
